Organism: Setaria viridis
Source: MapMan bin assignment (PLAZA 5.0)

Genes assigned to this bin (1):
- LOC117838241 (pentatricopeptide repeat-containing protein ATP4, chloroplastic)

MapMan bin: RNA processing > organelle machinery > post-transcriptional gene expression regulation > plastidial RNA processing factor (SVR7)
Identifier: 16.11.5.9
Parent bin: RNA processing > organelle machinery > post-transcriptional gene expression regulation
